Thiamine diphosphate biosynthesis in Lactobacillus selangorensis

Class: Cofactor biosynthesis. Proteins placed by automatic annotation (unreviewed entries).

Member: tRNA uracil 4-sulfurtransferase (EC 2.8.1.4). Genes: thiI (IV40_GL000445, A0A0R2G017)
  [ThiI sulfur-carrier protein]-S-sulfanyl-L-cysteine + a uridine in tRNA + 2 reduced [2Fe-2S]-[ferredoxin] + ATP + H(+) = [ThiI sulfur-carrier protein]-L-cysteine + a 4-thiouridine in tRNA + 2 oxidized [2Fe-2S]-[ferredoxin] + AMP + diphosphate [RHEA:24176]
  [ThiS sulfur-carrier protein]-C-terminal Gly-Gly-AMP + S-sulfanyl-L-cysteinyl-[cysteine desulfurase] + AH2 = [ThiS sulfur-carrier protein]-C-terminal-Gly-aminoethanethioate + L-cysteinyl-[cysteine desulfurase] + A + AMP + 2 H(+) [RHEA:43340]
